One subsystem of EMBL GEMs Oceanospirillum maris DSM 6286, a genome-scale metabolic model of Oceanospirillum maris DSM 6286: 9 reactions and 13 genes.
The model file names no subsystems; reactions are grouped by the subsystem or pathway that their identifiers have in BiGG, VMH, KEGG or MetaCyc, so a group may be only a fragment of its pathway.

1. Acetate kinase, EC 2.7.2.15
   Acetate + ATP ⇌ Acetyl phosphate + ADP  (cytosol)
   Genes: WP_028304845.1

2. Phosphotransacetylase, EC 2.3.1.8
   Acetyl-CoA + Phosphate ⇌ Acetyl phosphate + CoA  (cytosol)
   Genes: WP_051206404.1

3. Acetyl-CoA synthetase, EC 6.2.1.1
   Acetate + ATP + CoA → Acetyl-CoA + AMP + Diphosphate  (cytosol)
   Genes: WP_028303778.1 or WP_028305038.1

4. Acetaldehyde dehydrogenase (acetylating), EC 1.2.1.10
   Acetaldehyde + CoA + NAD+ ⇌ Acetyl-CoA + H+ + NADH  (cytosol)
   Genes: WP_028304161.1

5. Succinyl-CoA:acetate CoA transferase, EC 2.8.3.18
   Acetate + Succinyl-CoA ⇌ Acetyl-CoA + Succinate  (cytosol)
   Genes: WP_028305364.1

6. Alcohol dehydrogenase (ethanol), EC 1.1.1.71
   Ethanol + NAD+ ⇌ Acetaldehyde + H+ + NADH  (cytosol)
   Genes: WP_028304646.1

7. (S)-Malate:(acceptor) oxidoreductase, EC 1.1.5.4
   FAD + L-Malate → FADH2 + Oxaloacetate  (cytosol)
   Genes: WP_028303373.1

8. Oxaloacetate decarboxylase, EC 4.1.1.3
   H+ + Oxaloacetate → CO2 + Pyruvate  (cytosol)
   Genes: WP_028302847.1 or (WP_028303930.1 and WP_028303931.1 and WP_028303932.1)

9. D-lactate dehydrogenase, EC 1.1.1.28
   D-Lactate + NAD+ ⇌ H+ + NADH + Pyruvate  (cytosol)
   Genes: WP_028303015.1

Subsystem: Pyruvate metabolism